Organism: Ruegeria atlantica. Proteins placed by automatic annotation (unreviewed entries).

Member: 3-hydroxyacyl-CoA dehydrogenase (EC 1.1.1.35). Genes: fadB (RUM4293_03064, A0A0P1E7T1), fadJ (RUM4293_03175, A0A0P1E874)
  a (3S)-3-hydroxyacyl-CoA + NAD(+) = a 3-oxoacyl-CoA + NADH + H(+) [RHEA:22432]
Other members. Genes: echA8_2 (RUM4293_01024, A0A0P1E218)

Pathway: fatty acid beta-oxidation (lipid metabolism) in Ruegeria atlantica.
